Aromatic amino acid biosynthesis in Mucisphaera calidilacus Pan265

Genome GCF_007748075.1 (Planctomycetota); 19 of 23 orthologous groups present.

- AroGA, 3-deoxy-D-arabino-heptulosonate 7-phosphate (DAHP) synthase (COG2876; EC 2.5.1.54): Pan265_RS03665 (WP_145445035.1, 346 aa)
  D-erythrose 4-phosphate + phosphoenolpyruvate + H2O = 7-phospho-2-dehydro-3-deoxy-D-arabino-heptonate + phosphate
- AroG1, 3-deoxy-D-arabino-heptulosonate 7-phosphate (DAHP) synthase (COG0722; EC 2.5.1.54): Pan265_RS13930 (WP_236254473.1, 355 aa)
  D-erythrose 4-phosphate + phosphoenolpyruvate + H2O = 7-phospho-2-dehydro-3-deoxy-D-arabino-heptonate + phosphate
- AroB, 3-dehydroquinate synthetase (COG0337; EC 4.2.3.4): Pan265_RS11850 (WP_145446673.1, 368 aa)
  7-phospho-2-dehydro-3-deoxy-D-arabino-heptonate = 3-dehydroquinate + phosphate
- AroD, 3-dehydroquinate dehydratase (COG0710; EC 4.2.1.10): Pan265_RS12860 (WP_145446859.1, 551 aa)
  3-dehydroquinate = 3-dehydroshikimate + H2O
- AroE, Shikimate 5-dehydrogenase (COG0169; EC 1.1.1.25): Pan265_RS12860 (WP_145446859.1, 551 aa)
  shikimate + NADP(+) = 3-dehydroshikimate + NADPH + H(+)
- AroK, Shikimate kinase (COG0703; EC 2.7.1.71): Pan265_RS10755 (WP_145446454.1, 173 aa)
  shikimate + ATP = 3-phosphoshikimate + ADP + H(+)
- AroA, 5-enolpyruvylshikimate-3-phosphate synthase (COG0128; EC 2.5.1.19): Pan265_RS03255 (WP_236254633.1, 440 aa)
  3-phosphoshikimate + phosphoenolpyruvate = 5-O-(1-carboxyvinyl)-3-phosphoshikimate + phosphate
- AroC, Chorismate synthase (COG0082; EC 4.2.3.5): Pan265_RS03315 (WP_145444973.1, 361 aa)
  5-O-(1-carboxyvinyl)-3-phosphoshikimate = chorismate + phosphate
- PheA, Chorismate mutase (COG1605; EC 5.4.99.5): Pan265_RS05675 (WP_145445446.1, 372 aa)
  chorismate = prephenate
- PheA2, Prephenate dehydratase (COG0077; EC 4.2.1.51): Pan265_RS05675 (WP_145445446.1, 372 aa)
  prephenate + H(+) = 3-phenylpyruvate + CO2 + H2O
- TyrA, Prephenate dehydrogenase (COG0287; EC 1.3.1.12): Pan265_RS07460 (WP_236254818.1, 286 aa)
  prephenate + NAD(+) = 3-(4-hydroxyphenyl)pyruvate + CO2 + NADH
- TrpE, Anthranilate/para-aminobenzoate synthases component I (COG0147): Pan265_RS07880 (WP_145447247.1, 524 aa), Pan265_RS08905 (WP_145446120.1, 419 aa)
- PabA, Anthranilate/para-aminobenzoate synthase component II (glutamine amidotransferase) (COG0512): Pan265_RS11095 (WP_145446523.1, 215 aa)
- TrpD, Anthranilate phosphoribosyltransferase glycosyltransferase domain (COG0547; EC 2.4.2.18): Pan265_RS14515 (WP_145447162.1, 348 aa)
  N-(5-phospho-beta-D-ribosyl)anthranilate + diphosphate = 5-phospho-alpha-D-ribose 1-diphosphate + anthranilate
- TrpF, Phosphoribosylanthranilate isomerase (COG0135; EC 5.3.1.24): Pan265_RS03500 (WP_145445004.1, 224 aa), Pan265_RS08990 (WP_145446136.1, 228 aa)
  N-(5-phospho-beta-D-ribosyl)anthranilate = 1-(2-carboxyphenylamino)-1-deoxy-D-ribulose 5-phosphate
- TrpC, Indole-3-glycerol phosphate synthase (COG0134; EC 4.1.1.48): Pan265_RS07265 (WP_145447240.1, 271 aa)
  1-(2-carboxyphenylamino)-1-deoxy-D-ribulose 5-phosphate + H(+) = (1S,2R)-1-C-(indol-3-yl)glycerol 3-phosphate + CO2 + H2O
- TrpA, Tryptophan synthase alpha chain (COG0159; EC 4.2.1.20): Pan265_RS05565 (WP_145445425.1, 275 aa)
  (1S,2R)-1-C-(indol-3-yl)glycerol 3-phosphate + L-serine = D-glyceraldehyde 3-phosphate + L-tryptophan + H2O
- TrpB, Tryptophan synthase beta chain (COG0133; EC 4.2.1.20): Pan265_RS06280 (WP_145445560.1, 406 aa)
  (1S,2R)-1-C-(indol-3-yl)glycerol 3-phosphate + L-serine = D-glyceraldehyde 3-phosphate + L-tryptophan + H2O
- TrpB2, Predicted alternative tryptophan synthase beta-subunit (paralog of TrpB) (COG1350; EC 4.2.1.20): Pan265_RS14175 (WP_145447097.1, 451 aa)
  (1S,2R)-1-C-(indol-3-yl)glycerol 3-phosphate + L-serine = D-glyceraldehyde 3-phosphate + L-tryptophan + H2O
Not found in this genome: AroG2 (COG3200), AroQ (COG0757), AroK2 (COG1685), AroH (COG4401)
